Entner-Doudoroff pathway in Caulobacter radicis

Class: Carbohydrate metabolism. Proteins placed by automatic annotation (unreviewed entries).

Member: phosphogluconate dehydratase (EC 4.2.1.12). Genes: edd (DDF65_14685, A0A2T9JB98)
  6-phospho-D-gluconate = 2-dehydro-3-deoxy-6-phospho-D-gluconate + H2O [RHEA:17277]
